Pathway: Glycerolipid metabolism - Magallana gigas (Pacific oyster)
KEGG pathway crg00561
Organism: Magallana gigas (Pacific oyster) (Eukaryotes > Animals > other Protostomes > Mollusks)
Genes are placed on KEGG's reference pathway by orthology. The organism may not use every step.
Class: Metabolism > Lipid metabolism

Triacylglycerol biosynthesis (module M00089, complete in this genome):
Step 1: sn-Glycerol 3-phosphate => 1-Acyl-sn-glycerol 3-phosphate. sn-Glycerol 3-phosphate + Acyl-CoA <=> 1-Acyl-sn-glycerol 3-phosphate + CoA (R00851, EC 2.3.1.15). Catalysed by glycerol-3-phosphate O-acyltransferase 1/2: 105327308; glycerol-3-phosphate O-acyltransferase 3/4: 105325169.
Step 2: 1-Acyl-sn-glycerol 3-phosphate => Phosphatidate. Phosphatidate + CoA <=> 1-Acyl-sn-glycerol 3-phosphate + Acyl-CoA (R02241, EC 2.3.1.51). Catalysed by lysophosphatidate acyltransferase: 105320437, 105343425, 105344239, 117686220; lysocardiolipin and lysophospholipid acyltransferase: 105343019; lysophospholipid acyltransferase 1/2: 105320528; lysophosphatidic acid acyltransferase / lysophosphatidylinositol acyltransferase: 105336603; lysophosphatidiate acyltransferase: 105347482.
Step 3: Phosphatidate => 1,2-Diacyl-sn-glycerol. Phosphatidate + H2O <=> 1,2-Diacyl-sn-glycerol + Orthophosphate (R02239, EC 3.1.3.4). Catalysed by phospholipid phosphatase: 105320597, 105327580, 105339798, 105342753, 105345617, 105345621; phosphatidate phosphatase LPIN: 105320589.
Step 4: 1,2-Diacyl-sn-glycerol => Triacylglycerol. Triacylglycerol + CoA <=> 1,2-Diacyl-sn-glycerol + Acyl-CoA (R02251, EC 2.3.1.20). Catalysed by diacylglycerol O-acyltransferase 1: 105331361.

Acylglycerol degradation (module M00098, complete in this genome):
Step 1: Triacylglycerol => 1,2-Diacyl-sn-glycerol. Triacylglycerol + H2O <=> 1,2-Diacyl-sn-glycerol + Fatty acid (R02250, EC 3.1.1.3). Catalysed by bile salt-stimulated lipase: 105325493, 105343849, 105343872, 105346644, 117688193; pancreatic triacylglycerol lipase: 105322194, 105329276, 105331912, 105335382, 105336332, 105340853, 136269665; pancreatic lipase-related protein 1: 105329552, 105329571, 105331424, 105336333, 105336341, 105345185, 117683523; pancreatic lipase-related protein 2: 105331423, 105331427, 105344176; gastric triacylglycerol lipase: 105320723, 105342255; patatin-like phospholipase domain-containing protein 2: 105328357.
Step 2: 1,2-Diacyl-sn-glycerol => 1-Acylglycerol. 1,2-Diacyl-sn-glycerol + H2O <=> 1-Acylglycerol + Fatty acid (R02687, EC 3.1.1.3). Catalysed by bile salt-stimulated lipase: 105325493, 105343849, 105343872, 105346644, 117688193; pancreatic triacylglycerol lipase: 105322194, 105329276, 105331912, 105335382, 105336332, 105340853, 136269665; pancreatic lipase-related protein 1: 105329552, 105329571, 105331424, 105336333, 105336341, 105345185, 117683523; pancreatic lipase-related protein 2: 105331423, 105331427, 105344176; gastric triacylglycerol lipase: 105320723, 105342255; patatin-like phospholipase domain-containing protein 2: 105328357.
Step 3: 1-Acylglycerol => Glycerol. 1-Acylglycerol + H2O <=> Glycerol + Fatty acid (R01351, EC 3.1.1.23). Catalysed by acylglycerol lipase: 105320067, 105330119, 105337802, 117682430; abhydrolase domain-containing protein 16A: 105324876.

Further reactions:
- Glycerol => sn-Glycerol 3-phosphate. ATP + Glycerol <=> ADP + sn-Glycerol 3-phosphate (R00847, EC 2.7.1.30). Catalysed by glycerol kinase: 105321210, 105321212, 105334544, 136269677, 136272870.
- 1-Acylglycerol => 1-Acyl-sn-glycerol 3-phosphate. ATP + 1-Acylglycerol <=> ADP + 1-Acyl-sn-glycerol 3-phosphate (R02757, EC 2.7.1.94). Catalysed by acylglycerol kinase: 105343636.
- 1-Acylglycerol => 1,2-Diacyl-sn-glycerol. Acyl-CoA + 1-Acylglycerol <=> CoA + 1,2-Diacyl-sn-glycerol (R03755, EC 2.3.1.22). Catalysed by 2-acylglycerol O-acyltransferase 2: 105327606, 117690129; DGAT1/2-independent enzyme synthesizing storage lipids: 117684434.
- 1,2-Diacyl-sn-glycerol => Phosphatidate. ATP + 1,2-Diacyl-sn-glycerol <=> ADP + Phosphatidate (R02240, EC 2.7.1.107). Catalysed by diacylglycerol kinase (ATP): 105319011, 105320328, 105324494, 105341856, 105347404.
- 1-Acylglycerol => 1,2-Diacyl-sn-glycerol. 2,3-Dehydroacyl-CoA + 1-Acylglycerol <=> CoA + 1,2-Diacyl-sn-glycerol (R03756, EC 2.3.1.22). Catalysed by 2-acylglycerol O-acyltransferase 2: 105327606, 117690129; DGAT1/2-independent enzyme synthesizing storage lipids: 117684434.
- Glycerone => Glycerone phosphate. ATP + Glycerone <=> ADP + Glycerone phosphate (R01011, EC 2.7.1.29). Catalysed by triose/dihydroxyacetone kinase / FAD-AMP lyase (cyclizing): 105340697, 105340698.
- Glycerol <=> D-Glyceraldehyde. Glycerol + NAD+ <=> D-Glyceraldehyde + NADH + H+ (R01036, EC 1.1.1.21). Catalysed by aldehyde reductase: 105330016, 117681075.
- D-Glyceraldehyde <=> D-Glycerate. D-Glyceraldehyde + NAD+ + H2O <=> D-Glycerate + NADH + H+ (R01752, EC 1.2.1.3). Catalysed by aldehyde dehydrogenase (NAD+): 105334225, 105344389; aldehyde dehydrogenase family 9 member A1: 105326193; aldehyde dehydrogenase family 7 member A1: 105327683.
- D-Glycerate => 2-Phospho-D-glycerate. D-Glycerate + ATP <=> 2-Phospho-D-glycerate + ADP (R08572, EC 2.7.1.165). Catalysed by glycerate 2-kinase: 105331636.
- Glycerol <=> D-Glyceraldehyde. Glycerol + NADP+ <=> D-Glyceraldehyde + NADPH + H+ (R01041, EC 1.1.1.21). Catalysed by aldehyde reductase: 105330016, 117681075.

Modules complete in this genome:
- Acylglycerol degradation (M00098)
- Triacylglycerol biosynthesis (M00089)
